TRNA-queuosine biosynthesis in Shewanella amazonensis SB2B

Class: tRNA modification. Proteins placed by automatic annotation (unreviewed entries).

Member: preQ1 synthase (EC 1.7.1.13). Genes: queF (Sama_1120, A1S4M1)
  7-aminomethyl-7-carbaguanine + 2 NADP(+) = 7-cyano-7-carbaguanine + 2 NADPH + 3 H(+) [RHEA:13409]
Member: epoxyqueuosine reductase (EC 1.17.99.6). Genes: queG (Sama_2625, A1S8X1)
  epoxyqueuosine(34) in tRNA + AH2 = queuosine(34) in tRNA + A + H2O [RHEA:32159]
